Organism: Heyndrickxia shackletonii. Proteins placed by automatic annotation (unreviewed entries).

Sub-pathway: (S)-malate from isocitrate
Step 2 of 2: malate synthase (EC 2.3.3.9). Genes: AN964_20940 (A0A0Q3WSV9)
  glyoxylate + acetyl-CoA + H2O = (S)-malate + CoA + H(+) [RHEA:18181]

Pathway: glyoxylate cycle (carbohydrate metabolism) in Heyndrickxia shackletonii.
